Isoprenoid biosynthesis in Baumannia cicadellinicola Hc Homalodisca coagulata

Genome GCF_000013185.1 (Gammaproteobacteria); 8 of 18 orthologous groups present.

- GpsA, Glycerol-3-phosphate dehydrogenase (COG0240; EC 1.1.1.94): BCI_RS00850 (WP_011520367.1, 340 aa)
- Dxr, 1-deoxy-D-xylulose 5-phosphate reductoisomerase (COG0743; EC 1.1.1.267): BCI_RS02635 (WP_011520694.1, 398 aa)
- IspA, Geranylgeranyl pyrophosphate synthase (COG0142; EC 2.5.1.10): BCI_RS01350 (WP_041574889.1, 297 aa)
- IspD, 2-C-methyl-D-erythritol 4-phosphate cytidylyltransferase (COG1211; EC 2.7.7.60): BCI_RS01040 (WP_011520399.1, 241 aa)
- IspE, 4-diphosphocytidyl-2-C-methyl-D-erythritol 2-phosphate synthase (COG1947; EC 2.7.1.148): BCI_RS01440 (WP_011520474.1, 291 aa)
- IspF, 2-C-methyl-D-erythritol 2,4-cyclodiphosphate synthase (COG0245; EC 4.6.1.12): BCI_RS01035 (WP_011520398.1, 158 aa)
- IspG, 4-hydroxy-3-methylbut-2-enyl diphosphate synthase IspG/GcpE (COG0821; EC 1.17.7.1;EC 1.17.7.3): BCI_RS00040 (WP_011520220.1, 373 aa)
- IspH, 4-Hydroxy-3-methylbut-2-enyl diphosphate reductase IspH (COG0761; EC 1.17.7.4): BCI_RS02770 (WP_011520720.1, 313 aa)
Not found in this genome: GlpA (COG0578), DAK1 (COG2376), GldA (COG0371), PksG (COG3425), HMG1 (COG1257), ERG12 (COG1577), ERG8 (COG3890), MVD1 (COG3407), Idi (COG1443), LldD (COG1304)
